# Streptococcus salivarius NCTC7366

Carbohydrate-active enzymes of this genome, by CAZy family (locus or protein name [GenBank protein]).
Taxonomy ID: 1304
Lineage: cellular organisms; Bacteria; Bacillati; Bacillota; Bacilli; Lactobacillales; Streptococcaceae; Streptococcus
Glycoside Hydrolases (GH) in 34 proteins; GlycosylTransferases (GT) in 42 proteins; Carbohydrate Esterases (CE) in 2 proteins; Carbohydrate-Binding Modules (CBM) in 10 proteins

GH1
  NCTC7366_01698 (BglH) [SQF76600.1]
  NCTC7366_01048 (BglA) [SQF75969.1]
GH2
  NCTC7366_00705 (LacZ) [SQF75631.1]
GH8
  NCTC7366_01119 [SQF76038.1]
GH13
  NCTC7366_00698 (DexB) [SQF75624.1]
  NCTC7366_01962 (TreC) [SQF76856.1]
  NCTC7366_01587 (AmyL) [SQF76492.1]
  NCTC7366_00590 (Glgb_2) (fragment) [SQF75516.1]
  NCTC7366_00697 (GtfA) [SQF75623.1]
GH23
  NCTC7366_00838 [SQF75762.1]
GH25
  NCTC7366_01308 [SQF76224.1]
  NCTC7366_01031 (CwlC) [SQF75952.1]
GH32
  NCTC7366_00359 (FruB) [SQF75299.1]
  NCTC7366_01808 (SacA) [SQF76710.1]
GH36
  NCTC7366_00691 (RafA) [SQF75617.1]
GH66
  NCTC7366_00181 (DeX) [SQF74993.1]
GH68
  NCTC7366_00360 (FtF) [SQF75300.1]
GH70
  NCTC7366_01201 (Gtfc_12) [SQF76119.1]
  NCTC7366_00635 (Gtfc_1) [SQF75561.1]
  NCTC7366_00668 (GtfB) [SQF75594.1]
  NCTC7366_00660 (Gtfc_8) [SQF75586.1]
  NCTC7366_01203 (GtfD) [SQF76121.1]
  NCTC7366_01202 (Gtfc_13) [SQF76120.1]
GH73
  NCTC7366_01083 (Amia_3) [SQF76003.1]
  NCTC7366_00892 [SQF75816.1]
  NCTC7366_01549 [SQF76456.1]
  NCTC7366_00138 (LytG) [SQF74936.1]
GH77
  NCTC7366_01019 (MalQ) [SQF75940.1]
GH87
  NCTC7366_01294 [SQF76210.1]
GHnc
  NCTC7366_02076 (IsaA) (fragment) [SQF76966.1]
GT2
  NCTC7366_01120 (PgaC) [SQF76039.1]
  NCTC7366_00537 (ArnC) [SQF75465.1]
  NCTC7366_00532 (YfdH) [SQF75460.1]
  NCTC7366_00617 (CpsJ) [SQF75543.1]
  NCTC7366_01060 [SQF75981.1]
  NCTC7366_00535 (Hyad_1) [SQF75463.1]
  NCTC7366_01057 [SQF75978.1]
  NCTC7366_01204 [SQF76122.1]
  NCTC7366_00544 (RgpE) [SQF75472.1]
  NCTC7366_00536 (Hyad_2) [SQF75464.1]
  NCTC7366_00541 (RgpbC) [SQF75469.1]
GT2+GT8
  NCTC7366_01362 (Hyad_3) (fragment) [SQF76278.1]
  NCTC7366_00610 (Gspa_1) [SQF75536.1]
GT4
  NCTC7366_00613 (Tage_2) [SQF75539.1]
  NCTC7366_01472 [SQF76383.1]
  NCTC7366_01471 (UgtP) [SQF76382.1]
  NCTC7366_01059 [SQF75980.1]
  NCTC7366_00540 (RgpA) [SQF75468.1]
  NCTC7366_01697 (Tage_3) (fragment) [SQF76599.1]
  NCTC7366_00417 (Tage_1) [SQF75347.1]
GT5
  NCTC7366_00593 (GlgA) [SQF75519.1]
GT8
  NCTC7366_00418 [SQF75348.1]
  NCTC7366_00619 [SQF75545.1]
  NCTC7366_00614 [SQF75540.1]
  NCTC7366_00611 (EpsH) (fragment) [SQF75537.1]
  NCTC7366_00612 (Gspa_2) [SQF75538.1]
  NCTC7366_00616 (WaaI) [SQF75542.1]
GT8+GT101
  NCTC7366_00618 (PpX) [SQF75544.1]
GT26
  NCTC7366_01062 (TagA) [SQF75983.1]
GT28
  NCTC7366_01272 (MurG) [SQF76188.1]
GT35
  NCTC7366_01018 (Glgp_2) [SQF75939.1]
  NCTC7366_00594 (Glgp_1) [SQF75520.1]
GT51
  NCTC7366_01948 (PbP) [SQF76842.1]
  NCTC7366_00233 (Pbp2A) [SQF75105.1]
  NCTC7366_00256 (MrcA) [SQF75152.1]
GT113
  NCTC7366_00615 [SQF75541.1]
GT119
  NCTC7366_01561 (FtsW) [SQF76467.1]
  NCTC7366_01200 (RodA) [SQF76118.1]
GTnc
  NCTC7366_00539 (fragment) [SQF75467.1]
CE4
  NCTC7366_01618 [SQF76523.1]
CE9
  NCTC7366_01544 (NagA) [SQF76451.1]
CBM41+CBM41+CBM48+GH13
  NCTC7366_01030 (AmyA) [SQF75951.1]
CBM41+CBM48+GH13
  NCTC7366_00588 (Pulα-1) (fragment) [SQF75514.1]
CBM48+GH13
  NCTC7366_00589 (Glgb_1) (fragment) [SQF75515.1]
CBM50
  NCTC7366_00446 [SQF75375.1]
  NCTC7366_02077 [SQF76967.1]
  NCTC7366_01313 [SQF76229.1]
  NCTC7366_01848 (Sle1) [SQF76750.1]
CBM66+GH32+CBM66
  NCTC7366_00768 (SacC) [SQF75693.1]